Organism: Asparagus officinalis
Source: MapMan bin assignment (PLAZA 5.0)

Genes assigned to this bin (1):
- evm.TU.AsparagusV1_05.855.V1.1

MapMan bin: Protein translocation > mitochondrion > outer mitochondrion membrane TOM translocation system > component Tom7
Identifier: 23.2.1.3
Parent bin: Protein translocation > mitochondrion > outer mitochondrion membrane TOM translocation system
